Organism: Citrus sinensis
Source: PlantRegMap
Method: promoter scan with the factor's binding motif, no further support

Genes with the motif in their promoter (178):
orange1.1g035368m.g, orange1.1g004106m.g, orange1.1g046322m.g, orange1.1g023513m.g, orange1.1g028111m.g, orange1.1g035892m.g, orange1.1g023709m.g, orange1.1g025864m.g, orange1.1g035157m.g, orange1.1g012119m.g, orange1.1g029646m.g, orange1.1g031679m.g, orange1.1g036716m.g, orange1.1g023903m.g, orange1.1g038604m.g, orange1.1g041420m.g, orange1.1g015152m.g, orange1.1g016467m.g, orange1.1g034099m.g, orange1.1g012537m.g, orange1.1g036125m.g, orange1.1g025401m.g, orange1.1g034411m.g, orange1.1g011544m.g, orange1.1g007950m.g,
orange1.1g006381m.g, orange1.1g034980m.g, orange1.1g036954m.g, orange1.1g012655m.g, orange1.1g047562m.g, orange1.1g046476m.g, orange1.1g020845m.g, orange1.1g036990m.g, orange1.1g016862m.g, orange1.1g042789m.g, orange1.1g036171m.g, orange1.1g002548m.g, orange1.1g040275m.g, orange1.1g002249m.g, orange1.1g048248m.g, orange1.1g017622m.g, orange1.1g043202m.g, orange1.1g004881m.g, orange1.1g038143m.g, orange1.1g043676m.g, orange1.1g035143m.g, orange1.1g034705m.g, orange1.1g000286m.g, orange1.1g036975m.g, orange1.1g046587m.g,
orange1.1g031613m.g, orange1.1g031798m.g, orange1.1g036188m.g, orange1.1g031985m.g, orange1.1g027819m.g, orange1.1g037355m.g, orange1.1g042714m.g, orange1.1g040622m.g, orange1.1g044914m.g, orange1.1g031583m.g, orange1.1g034060m.g, orange1.1g045794m.g, orange1.1g047469m.g, orange1.1g032370m.g, orange1.1g034940m.g, orange1.1g022738m.g, orange1.1g001952m.g, orange1.1g047688m.g, orange1.1g013052m.g, orange1.1g042834m.g, orange1.1g038278m.g, orange1.1g006910m.g, orange1.1g045877m.g, orange1.1g032552m.g, orange1.1g042450m.g,
orange1.1g024507m.g, orange1.1g042963m.g, orange1.1g021046m.g, orange1.1g010389m.g, orange1.1g039554m.g, orange1.1g018948m.g, orange1.1g002731m.g, orange1.1g048547m.g, orange1.1g018172m.g, orange1.1g035497m.g, orange1.1g006740m.g, orange1.1g045235m.g, orange1.1g003165m.g, orange1.1g010179m.g, orange1.1g048509m.g, orange1.1g048106m.g, orange1.1g030901m.g, orange1.1g043286m.g, orange1.1g041173m.g, orange1.1g033867m.g, orange1.1g020918m.g, orange1.1g003599m.g, orange1.1g008364m.g, orange1.1g044863m.g, orange1.1g030418m.g,
orange1.1g046640m.g, orange1.1g007058m.g, orange1.1g045003m.g, orange1.1g002290m.g, orange1.1g047939m.g, orange1.1g025602m.g, orange1.1g036021m.g, orange1.1g021552m.g, orange1.1g041393m.g, orange1.1g044831m.g, orange1.1g041922m.g, orange1.1g037791m.g, orange1.1g040312m.g, orange1.1g024952m.g, orange1.1g035522m.g, orange1.1g001917m.g, orange1.1g034086m.g, orange1.1g009740m.g, orange1.1g029877m.g, orange1.1g032182m.g, orange1.1g010166m.g, orange1.1g034112m.g, orange1.1g044846m.g, orange1.1g038465m.g, orange1.1g034761m.g,
orange1.1g045832m.g, orange1.1g008981m.g, orange1.1g004133m.g, orange1.1g040484m.g, orange1.1g045383m.g, orange1.1g000210m.g, orange1.1g000462m.g, orange1.1g035463m.g, orange1.1g010614m.g, orange1.1g021939m.g, orange1.1g036639m.g, orange1.1g019104m.g, orange1.1g047555m.g, orange1.1g032937m.g, orange1.1g000177m.g, orange1.1g030719m.g, orange1.1g041585m.g, orange1.1g042101m.g, orange1.1g013153m.g, orange1.1g043274m.g, orange1.1g045328m.g, orange1.1g045279m.g, orange1.1g029961m.g, orange1.1g009434m.g, orange1.1g007452m.g,
orange1.1g037661m.g, orange1.1g015861m.g, orange1.1g035415m.g, orange1.1g048296m.g, orange1.1g046996m.g, orange1.1g024421m.g, orange1.1g037759m.g, orange1.1g030131m.g, orange1.1g019684m.g, orange1.1g035398m.g, orange1.1g021653m.g, orange1.1g033485m.g, orange1.1g011786m.g, orange1.1g045726m.g, orange1.1g040378m.g, orange1.1g041376m.g, orange1.1g046969m.g, orange1.1g045476m.g, orange1.1g038124m.g, orange1.1g023431m.g, orange1.1g022358m.g, orange1.1g040611m.g, orange1.1g037762m.g, orange1.1g025843m.g, orange1.1g042435m.g,
orange1.1g040755m.g, orange1.1g017286m.g, orange1.1g042891m.g

Regulon: orange1.1g019213m.g targets
